One subsystem of EMBL GEMs Alkaliflexus imshenetskii DSM 15055 Z 7010, a genome-scale metabolic model of Alkaliflexus imshenetskii DSM 15055 Z 7010: 4 reactions and 7 genes.
The model file names no subsystems; reactions are grouped by the subsystem or pathway that their identifiers have in BiGG, VMH, KEGG or MetaCyc, so a group may be only a fragment of its pathway.

- Menaquinone 8 [cytosol] + Succinate [cytosol] + 2 H+ [periplasm] => Fumarate [cytosol] + 2 H+ [cytosol] + Menaquinol 8 [cytosol]. Fumarate reductase / succinate dehydrogenase (irreversible) (periplasmic, membrane potential dissipating), encoded by WP_026474108.1 and WP_026474109.1 and WP_026474110.1.
- Butanoyl-CoA <=> Isobutyryl-CoA in the cytosol. Isobutyryl-CoA mutase (EC 5.4.99.13), no gene assigned.
- Myo-Inositol + NAD+ => H+ + NADH + 2-Inosose in the cytosol. Inositol 2-dehydrogenase (EC 1.1.1.18), encoded by WP_026474034.1 or WP_026474351.1 or WP_026475581.1.
- ATP + Phosphate + Pyruvate => AMP + H+ + Phosphoenolpyruvate + Diphosphate in the cytosol. Pyruvate,phosphate dikinase. (EC 2.7.9.1), encoded by WP_026474941.1.

Genes: WP_026474108.1, WP_026474109.1, WP_026474110.1, WP_026474034.1, WP_026474351.1, WP_026475581.1, WP_026474941.1

Subsystem: Central Metabolism